Organism: Intestinimonas butyriciproducens. Proteins placed by automatic annotation (unreviewed entries).

Member: ethanolamine ammonia-lyase (EC 4.3.1.7). Genes: eutC (IB211_02355c, A0A0S2W5X3), eutB (IB211_02356c, A0A0S2W602), eutC (IB211_02360c, A0A0S2W630), eutB (IB211_02641c, A0A0S2W6P6), eutB (IB211_02361c, A0A0S2W6W5), eutC (IB211_02640c, A0A0S2W7B8)
  ethanolamine = acetaldehyde + NH4(+) [RHEA:15313]

Pathway: ethanolamine degradation (amine and polyamine degradation) in Intestinimonas butyriciproducens.
